Methylglyoxal Metabolism in Halanaerobium saccharolyticum subsp saccharolyticum DSM 6643 type strain DSM 6643
Subsystem of EMBL GEMs Halanaerobium saccharolyticum subsp saccharolyticum DSM 6643 type strain DSM 6643, a genome-scale metabolic model of Halanaerobium saccharolyticum subsp saccharolyticum DSM 6643 type strain DSM 6643. It holds 6 reactions and 9 genes.
The model file names no subsystems; reactions are grouped by the subsystem or pathway that their identifiers have in BiGG, VMH, KEGG or MetaCyc, so a group may be only a fragment of its pathway.

1. Methylglyoxal synthase, EC 4.2.3.3
   Dihydroxyacetone phosphate => Methylglyoxal + Phosphate  (cytosol)
   Genes: WP_005487359.1 or WP_005487724.1 (can also be spontaneous)

2. Aldose reductase (methylglyoxal), EC 1.1.1.-
   H+ + Methylglyoxal + NADPH => Acetol + NADP+  (cytosol)
   Genes: WP_005487723.1 or WP_005489917.1 or WP_005490315.1

3. D-Lactaldehyde:NAD+ 1-oxidoreductase, EC 1.1.1.79
   H+ + Methylglyoxal + NADH => D-Lactaldehyde + NAD+  (cytosol)
   Genes: WP_005487499.1 or WP_005487946.1

4. L-Lactaldehyde:NADP+ 1-oxidoreductase, EC 1.2.1.49
   H+ + Methylglyoxal + NADPH => L-Lactaldehyde + NADP+  (cytosol)

5. Lactoylglutathione lyase, EC 4.4.1.5
   Reduced glutathione + Methylglyoxal => (R)-S-Lactoylglutathione  (cytosol)
   Genes: WP_005487345.1 or WP_005487688.1

6. Hydroxyacylglutathione hydrolase, EC 3.1.2.6
   H2O + (R)-S-Lactoylglutathione => Reduced glutathione + H+ + D-Lactate  (cytosol)

Genes: WP_005487723.1, WP_005489917.1, WP_005490315.1, WP_005487499.1, WP_005487946.1, WP_005487345.1, WP_005487688.1, WP_005487359.1, WP_005487724.1